Neu3
Organism: Mus musculus (translated from human by orthology)
Identifier: Q9JMH7
Protein name: Sialidase-3

Regulation collected from pathway and interaction resources:
1. Cav1 (Caveolin-1) activates Neu3 [HPRD, Wang; PMID 12011038]
2. Signalling regulators without a cited paper, each activates Neu3: Il6 [Wang]
3. Sp1 induces transcription of Neu3 [ExTRI, NTNU.Curated; PMID 20518744]
4. Sp3 (Transcription factor Sp3) induces transcription of Neu3 [ExTRI, NTNU.Curated; PMID 20518744]